Clusters of the STRING functional association network
Organism: Streptomyces hygroscopicus subsp. hygroscopicus

Glutamate synthase activity, and Leu/Phe/Val dehydrogenases active site: SHXM_06165, SHXM_08830, SHXM_05330, SHXM_03568, SHXM_03567
Gas vesicle protein, and Gas vesicle protein GvpL/GvpF: SHXM_06431, SHXM_06432, SHXM_06433, SHXM_06434, SHXM_06435, SHXM_06436, gvpA-2
Gas vesicle, and Gas vesicle protein GvpL/GvpF: SHXM_03307, gvpA-3, SHXM_03309, SHXM_03311, SHXM_03313, SHXM_03314
Mostly uncharacterized, incl. SHOCT domain, and Ribbon-helix-helix: SHXM_01331, SHXM_05589, SHXM_05445, SHXM_04180, GCA_001553435_03458, SHXM_06055, SHXM_07027, SHXM_07026, SHXM_07025, SHXM_08464, SHXM_08463, SHXM_08462, SHXM_03615, SHXM_03614, SHXM_05754, SHXM_08136, SHXM_00154
Mostly uncharacterized, incl. SHOCT domain, and Ribbon-helix-helix: SHXM_05589, SHXM_04180, GCA_001553435_03458, SHXM_07027, SHXM_07026, SHXM_07025, SHXM_08464, SHXM_08463, SHXM_08462, SHXM_08136, SHXM_00154
Mixed, incl. SHOCT domain, and Amino acid transmembrane transporter activity: SHXM_05589, SHXM_08464, SHXM_08463, SHXM_08462, SHXM_08136
Mixed, incl. Dienelactone hydrolase, and LSM domain superfamily: SHXM_01331, SHXM_05445, SHXM_06055, SHXM_03615, SHXM_03614, SHXM_05754
Mixed, incl. Polyamine transport, and Mo-molybdopterin cofactor metabolic process: SHXM_09124, SHXM_09123, SHXM_09122, SHXM_09121, SHXM_06338, SHXM_06340, moaC, SHXM_06342, SHXM_06343, SHXM_06344, SHXM_05624, SHXM_05623, SHXM_05622, SHXM_05621, GCA_001553435_02148, SHXM_05553, SHXM_05552, GCA_001553435_02151, SHXM_05550, moaA, GCA_001553435_05029, SHXM_07201, SHXM_07200, SHXM_07199, potA, SHXM_07197, SHXM_07189, SHXM_07188, SHXM_07187, SHXM_07186, SHXM_07184, SHXM_07183, SHXM_07182, fbpC, SHXM_07180, SHXM_07179, rlmN, frr, pyrH, SHXM_08603, SHXM_08604, SHXM_08605, SHXM_08606
Mixed, incl. Polyamine transport, and Mo-molybdopterin cofactor metabolic process: SHXM_09124, SHXM_09123, SHXM_09122, SHXM_09121, SHXM_06338, SHXM_06340, moaC, SHXM_06342, SHXM_06343, SHXM_06344, SHXM_05624, SHXM_05623, SHXM_05622, SHXM_05621, GCA_001553435_02148, SHXM_05553, SHXM_05552, GCA_001553435_02151, SHXM_05550, moaA, GCA_001553435_05029, SHXM_07201, SHXM_07200, SHXM_07199, potA, SHXM_07197, fbpC, SHXM_07180, SHXM_07179, rlmN, frr, pyrH, SHXM_08603, SHXM_08604, SHXM_08605, SHXM_08606
Mixed, incl. Polyamine transport, and ABC-type polyamine transporter activity: SHXM_09124, SHXM_09123, SHXM_09122, SHXM_09121, SHXM_07201, SHXM_07200, SHXM_07199, potA, SHXM_07197, fbpC, SHXM_07180, SHXM_07179, rlmN, frr, pyrH, SHXM_08603, SHXM_08604, SHXM_08605, SHXM_08606
Polyamine transport, and ABC-type polyamine transporter activity: SHXM_09124, SHXM_09123, SHXM_09122, SHXM_09121, SHXM_07201, SHXM_07200, SHXM_07199, potA, SHXM_07197, SHXM_08603, SHXM_08604, SHXM_08605, SHXM_08606
Polyamine transport, and ABC-type polyamine transporter activity: SHXM_09124, SHXM_09123, SHXM_09122, SHXM_09121, SHXM_08603, SHXM_08604, SHXM_08605, SHXM_08606
Polyamine transport, and ABC-type polyamine transporter activity: SHXM_07201, SHXM_07200, SHXM_07199, potA, SHXM_07197
Mixed, incl. De novo CTP biosynthetic process, and tRNA (adenine) methyltransferase activity: fbpC, SHXM_07180, SHXM_07179, rlmN, frr, pyrH
Mixed, incl. Mo-molybdopterin cofactor metabolic process, and Transport-associated OB, type 1: SHXM_06338, SHXM_06340, moaC, SHXM_06342, SHXM_06343, SHXM_06344, SHXM_05624, SHXM_05623, SHXM_05622, SHXM_05621, GCA_001553435_02148, SHXM_05553, SHXM_05552, GCA_001553435_02151, SHXM_05550, moaA, GCA_001553435_05029
Mixed, incl. Mo-molybdopterin cofactor metabolic process, and Transport-associated OB, type 1: SHXM_06338, SHXM_06340, moaC, SHXM_06342, SHXM_06343, SHXM_06344, SHXM_05624, SHXM_05623, SHXM_05622, SHXM_05621, moaA, GCA_001553435_05029
Mo-molybdopterin cofactor metabolic process: SHXM_06340, moaC, SHXM_06342, moaA, GCA_001553435_05029
Mixed, incl. MobA-like NTP transferase, and MoeA C-terminal region (domain IV): GCA_001553435_02148, SHXM_05553, SHXM_05552, GCA_001553435_02151, SHXM_05550
Mixed, incl. Hormone metabolic process, and adenosylmethionine-8-amino-7-oxononanoate transaminase activity: SHXM_07189, SHXM_07188, SHXM_07184, SHXM_07183, SHXM_07182
Proline metabolic process: proB, proA, SHXM_07091, SHXM_07090, proC
Mixed, incl. MacB, ATP-binding domain, and ABC3 transporter permease protein domain: SHXM_01676, SHXM_06557, SHXM_06558, SHXM_06559, SHXM_06560, SHXM_06561, SHXM_06422, SHXM_06423, SHXM_04114, SHXM_04113, SHXM_04112, SHXM_06029, SHXM_06028, SHXM_06027, SHXM_05008, SHXM_05007, GCA_001553435_04106, GCA_001553435_04107, GCA_001553435_04108, GCA_001553435_04109, GCA_001553435_04110, SHXM_04794, SHXM_04795, SHXM_05328, SHXM_05329
MacB, ATP-binding domain, and ABC3 transporter permease protein domain: SHXM_01676, SHXM_06557, SHXM_06558, SHXM_06559, SHXM_06560, SHXM_06561, SHXM_06422, SHXM_06423, SHXM_06029, SHXM_06028, SHXM_06027, SHXM_04794, SHXM_04795, SHXM_05328, SHXM_05329
MacB, ATP-binding domain, and FtsX-like permease family: SHXM_06422, SHXM_06423, SHXM_04794, SHXM_04795, SHXM_05328, SHXM_05329
Mixed, incl. Ribbon-helix-helix, and Band 7 domain: SHXM_06557, SHXM_06558, SHXM_06559, SHXM_06560, SHXM_06561
Mixed, incl. Zinc ion transport, and Zinc-uptake complex component A periplasmic: SHXM_04114, SHXM_04113, SHXM_04112, SHXM_05008, SHXM_05007, GCA_001553435_04106, GCA_001553435_04107, GCA_001553435_04108, GCA_001553435_04109, GCA_001553435_04110
Mixed, incl. Zinc ion transport, and Zinc-uptake complex component A periplasmic: GCA_001553435_04106, GCA_001553435_04107, GCA_001553435_04108, GCA_001553435_04109, GCA_001553435_04110
Mixed, incl. Amino acid transport, and Bacterial periplasmic substrate-binding proteins: SHXM_01538, SHXM_01539, SHXM_01540, SHXM_01542, SHXM_06795, SHXM_06796, SHXM_06797, GCA_001553435_01249, SHXM_03092, SHXM_03091, GCA_001553435_01611, GCA_001553435_01612, GCA_001553435_01613, SHXM_02921, SHXM_02922, SHXM_02923, SHXM_07670, GCA_001553435_02298, GCA_001553435_02299, GCA_001553435_02300, SHXM_02499, SHXM_02500, SHXM_02501, metN, SHXM_02504, SHXM_02505, SHXM_07292, SHXM_07293, SHXM_07294, SHXM_07295, SHXM_05171, SHXM_05170, SHXM_05169, SHXM_05168, GCA_001553435_04754, GCA_001553435_04755, GCA_001553435_04756, SHXM_04774, SHXM_04775, SHXM_04777, SHXM_04778, SHXM_04779, SHXM_04780, SHXM_04786, SHXM_04936, SHXM_04937, SHXM_04938, GCA_001553435_06041, GCA_001553435_06042, GCA_001553435_06043, SHXM_03296, SHXM_03297, SHXM_03298, SHXM_03299, SHXM_04498, SHXM_04499, SHXM_04500, SHXM_04501, SHXM_04502
Mixed, incl. Bacterial periplasmic substrate-binding proteins, and Amino acid ABC transporter, permease protein, 3-TM domain: SHXM_01538, SHXM_01539, SHXM_01540, SHXM_01542, SHXM_06795, SHXM_06796, SHXM_06797, GCA_001553435_01249, GCA_001553435_01611, GCA_001553435_01612, GCA_001553435_01613, SHXM_02921, SHXM_02922, SHXM_02923, SHXM_07670, GCA_001553435_02298, GCA_001553435_02299, GCA_001553435_02300, SHXM_07292, SHXM_07293, SHXM_07294, SHXM_07295, GCA_001553435_04754, GCA_001553435_04755, GCA_001553435_04756, GCA_001553435_06041, GCA_001553435_06042, GCA_001553435_06043, SHXM_03296, SHXM_03297, SHXM_03298, SHXM_03299, SHXM_04498, SHXM_04499, SHXM_04500, SHXM_04501, SHXM_04502
Mixed, incl. Bacterial periplasmic substrate-binding proteins, and Amino acid ABC transporter, permease protein, 3-TM domain: SHXM_01539, SHXM_01540, SHXM_01542, SHXM_06795, SHXM_06796, SHXM_06797, GCA_001553435_01249, GCA_001553435_01611, GCA_001553435_01612, GCA_001553435_01613, SHXM_02921, SHXM_02922, SHXM_02923, SHXM_07670, GCA_001553435_02298, GCA_001553435_02299, GCA_001553435_02300, SHXM_07292, SHXM_07293, SHXM_07294, SHXM_07295, GCA_001553435_04754, GCA_001553435_04755, GCA_001553435_04756, GCA_001553435_06041, GCA_001553435_06042, GCA_001553435_06043, SHXM_04498, SHXM_04499, SHXM_04500, SHXM_04501, SHXM_04502
Mixed, incl. Bacterial periplasmic substrate-binding proteins, and Amino acid ABC transporter, permease protein, 3-TM domain: SHXM_01539, SHXM_01540, SHXM_01542, SHXM_06795, SHXM_06796, SHXM_06797, GCA_001553435_01249, GCA_001553435_01611, GCA_001553435_01612, GCA_001553435_01613, SHXM_02921, SHXM_02922, SHXM_02923, SHXM_07670, GCA_001553435_02298, GCA_001553435_02299, GCA_001553435_02300, SHXM_07292, SHXM_07293, SHXM_07294, SHXM_07295, GCA_001553435_06041, GCA_001553435_06042, GCA_001553435_06043
Amino acid ABC transporter, permease protein, 3-TM domain, and ABC-type amino acid transporter activity: SHXM_01539, SHXM_01540, SHXM_01542, SHXM_06795, SHXM_06796, SHXM_06797, GCA_001553435_01249, SHXM_02921, SHXM_02922, SHXM_02923, SHXM_07670, GCA_001553435_02298, GCA_001553435_02299, GCA_001553435_02300, SHXM_07292, SHXM_07293, SHXM_07294, SHXM_07295
Amino acid ABC transporter, permease protein, 3-TM domain, and Ligand-gated channel activity: SHXM_06795, SHXM_06796, SHXM_06797, GCA_001553435_01249, SHXM_02921, SHXM_02922, SHXM_02923, SHXM_07670, SHXM_07292, SHXM_07293, SHXM_07294, SHXM_07295
Ligand-gated channel activity, and ABC transporter membrane protein permease protein ArtM/GltK/GlnP/TcyL/YhdX-like: GCA_001553435_01249, SHXM_07292, SHXM_07293, SHXM_07294, SHXM_07295
ABC transporter membrane protein permease protein ArtM/GltK/GlnP/TcyL/YhdX-like, and IclR helix-turn-helix domain: SHXM_04498, SHXM_04499, SHXM_04500, SHXM_04501, SHXM_04502
Mixed, incl. FAD-dependent urate hydroxylase HpyO/Asp monooxygenase CreE-like, FAD/NAD(P)-binding domain, and Ligand-gated channel activity: SHXM_01538, SHXM_03296, SHXM_03297, SHXM_03298, SHXM_03299
Mixed, incl. Glycine betaine transport, and ABC-type glycine betaine transport system, substrate-binding domain: SHXM_03092, SHXM_03091, SHXM_02499, SHXM_02500, SHXM_02501, metN, SHXM_02504, SHXM_02505, SHXM_05171, SHXM_05170, SHXM_05169, SHXM_05168, SHXM_04774, SHXM_04775, SHXM_04777, SHXM_04778, SHXM_04779, SHXM_04780, SHXM_04786, SHXM_04936, SHXM_04937, SHXM_04938
Glycine betaine transport, and ABC-type glycine betaine transport system, substrate-binding domain: SHXM_03092, SHXM_03091, SHXM_05171, SHXM_05170, SHXM_05169, SHXM_05168, SHXM_04777, SHXM_04778, SHXM_04779, SHXM_04780, SHXM_04936, SHXM_04937, SHXM_04938
ABC-type glycine betaine transport system, substrate-binding domain, and Glycine betaine transport ATP-binding subunit: SHXM_05171, SHXM_05170, SHXM_05169, SHXM_05168, SHXM_04780
Amine transmembrane transporter activity, and Glycine betaine transport ATP-binding subunit: SHXM_03092, SHXM_03091, SHXM_04936, SHXM_04937, SHXM_04938
Citrate cycle (TCA cycle), and Pyruvate phosphate dikinase, AMP/ATP-binding: fumC, SHXM_06573, SHXM_06608, SHXM_06609, SHXM_06610, SHXM_06611, SHXM_06651, SHXM_06814, GCA_001553435_01269, GCA_001553435_01270, GCA_001553435_01271, ppc, pckG, SHXM_09203, SHXM_08696, SHXM_05562, SHXM_05561, SHXM_05560, SHXM_05549, SHXM_05548, SHXM_05547, GCA_001553435_02295, GCA_001553435_02334, SHXM_04097, SHXM_01014, SHXM_01013, SHXM_01012, SHXM_07461, SHXM_05011, SHXM_04984, fumC-2, SHXM_00751, SHXM_04638, SHXM_08118, SHXM_03960, SHXM_03717, GCA_001553435_05817, GCA_001553435_05818, GCA_001553435_05819, GCA_001553435_05820, SHXM_04917, SHXM_04918, SHXM_04919, SHXM_04920, mdh, sucD, sucC, sucD-2, sucC-2, SHXM_02808, gltA, SHXM_08827, GCA_001553435_07204, SHXM_03720, SHXM_03718, SHXM_07490
